DNA replication in Nocardia otitidiscaviarum

Class: Genetic information processing. Proteins placed by automatic annotation (unreviewed entries).

Member: ribonucleoside-diphosphate reductase (EC 1.17.4.1). Genes: nrdF2 (NCTC1934_03494, A0A378YNH0), nrdE2 (NCTC1934_03488, A0A378YQQ8)
  a 2'-deoxyribonucleoside 5'-diphosphate + [thioredoxin]-disulfide + H2O = a ribonucleoside 5'-diphosphate + [thioredoxin]-dithiol [RHEA:23252]
